Pathway: MAPK signaling pathway - fly - Seriola dumerili (greater amberjack)
KEGG pathway sdu04013
Organism: Seriola dumerili (greater amberjack) (Eukaryotes > Animals > Fishes > other Teleostei)
Genes are placed on KEGG's reference pathway by orthology. The organism may not use every step.
Class: Environmental Information Processing > Signal transduction

[Interactions and regulation (reference wiring, genes placed by orthology)]
egfra/111237405 [EGFR] activates shc1.
shc1 activates sos2/sos1.
sos2/sos1 activates kras/zgc:55558.
kras/zgc:55558 activates braf.
braf binds ywhaq group (ywhaq, ywhaba, 111217297 [YWHAB_Q_Z], 111223037 [YWHAB_Q_Z], 111227664 [YWHAB_Q_Z]).
braf phosphorylates map2k1.
map2k1 phosphorylates mapk3/111236845 [ERK].
mapk3/111236845 [ERK] inhibits cica/cicb, tle3a group (tle3a, tle2b, tle2a, tle3b, 111230811 [GRO], 111236147 [GRO]) and etv7/etv6 by phosphorylation.
mapk3/111236845 [ERK] phosphorylates ets1/etsrp.
ets1/etsrp induces expression of prox3/prox1/111233941 [PROX1].
tle3a group represses expression of nr2e1.
cica/cicb represses expression of nr2e1.
etv7/etv6 represses expression of prox3/prox1/111233941 [PROX1].
rasa1a inhibits kras/zgc:55558.
ptpn11a/ptpn11b activates grb2b.
grb2b activates sos2/sos1.
spry2 inhibits grb2b.
spry2 activates rasa3.
rasa3 inhibits kras/zgc:55558.
ppp2cab/ppp2cb/111226526 [PPP2C] dephosphorylates ksr2 and braf.
ksr2 binds ywhaq group.
cnksr2a activates braf.
cnksr2a binds samd10b group (samd10b, samd12, samd10a, 111240405 [SAMD10_12]).
ipo7 activates mapk3/111236845 [ERK].
xpo1b/xpo1a inhibits etv7/etv6.
siah1 activates ube2d2 group (ube2d2, ube2d4, ube2d1b, 111226043 [UBE2D], 111233506 [UBE2D], 111235184 [UBE2D]).
frk phosphorylates 111236145 [DOK2].
src/111233537 [SRC] phosphorylates 111236145 [DOK2].
tec phosphorylates 111236145 [DOK2].
rreb1a inhibits jun.
jun induces expression of bmp4, pfn2b/111229108 [PFN] and dusp10.
dusp10 inhibits mapk8b group (mapk8b, mapk9, mapk10, mapk8a) by dephosphorylation.
mapk8b group phosphorylates jun.
mapk8b group inhibits etv7/etv6 by phosphorylation.
etv7/etv6 represses expression of bmp4, pfn2b/111229108 [PFN] and dusp10.
rac1a/111227294 [RAC1] activates tnika/tnikb and map3k9.
tnika/tnikb phosphorylates map3k9 and map3k7/111226008 [MAP3K7].
tnika/tnikb binds traf6.
traf6 binds map3k7/111226008 [MAP3K7].
map3k7/111226008 [MAP3K7] phosphorylates map2k7 and map2k4a/map2k4b.
map2k4a/map2k4b phosphorylates mapk8b group.
map2k7 phosphorylates mapk8b group.
map3k9 phosphorylates map2k7.
ppm1bb/ppm1ba inhibits map3k9 and map3k7/111226008 [MAP3K7] by dephosphorylation.
strn/strn3/strn4 binds mapk8b group, map2k7 and jun.
cyld group (cyld, cyld2, cyldl, cyld3, 111227494 [CYLD]) activates traf6.
tab2 binds traf6 and map3k7/111226008 [MAP3K7].
bmp4 activates bmpr1ba/bmpr1bb.
bmpr1ba/bmpr1bb acts indirectly on mapk14a group (mapk14a, mapk14b, mapk11, mapk13, mapk12a, zgc:171775, 111224692 [P38]).
mapk14a group phosphorylates atf2 and mef2aa.
mapk14a group indirectly induces expression of tbx2b/111222371 [TBX2].
atf2 induces expression of duox.
mef2aa induces expression of sod2.

[Genes]
ets1 (111222546): protein c-ets-1-B isoform X1 [K02678]
etsrp (111222622): protein C-ets-1-like isoform X1 [K02678]
sos2 (111225570): son of sevenless homolog 2 [K03099]
sos1 (111237578): LOW QUALITY PROTEIN: son of sevenless homolog 1 [K03099]
traf6 (111223588): TNF receptor-associated factor 6 isoform X1 [K03175; EC 2.3.2.27]
etv7 (111218937): transcription factor ETV7-like isoform X1 [K03211]
etv6 (111224782): transcription factor ETV6 isoform X1 [K03211]
rasa1a (111226968): ras GTPase-activating protein 1 isoform X1 [K04352]
egfra (111231258): epidermal growth factor receptor [K04361; EC 2.7.10.1]
111237405: melanoma receptor tyrosine-protein kinase-like isoform X1 [K04361; EC 2.7.10.1]
grb2b (111238087): growth factor receptor-bound protein 2 [K04364]
braf (111224636): serine/threonine-protein kinase B-raf [K04365; EC 2.7.11.1]
map2k1 (111228471): dual specificity mitogen-activated protein kinase kinase 1 [K04368; EC 2.7.12.2]
mapk3 (111230214): mitogen-activated protein kinase 1-like [K04371; EC 2.7.11.24]
111236845: mitogen-activated protein kinase 1 [K04371; EC 2.7.11.24]
111226526: serine/threonine-protein phosphatase 2A catalytic subunit alpha isoform-like isoform X1 [K04382; EC 3.1.3.16]
ppp2cab (111234362): serine/threonine-protein phosphatase 2A catalytic subunit alpha isoform [K04382; EC 3.1.3.16]
ppp2cb (111236941): serine/threonine-protein phosphatase 2A catalytic subunit beta isoform [K04382; EC 3.1.3.16]
rac1a (111220230): ras-related C3 botulinum toxin substrate 1 [K04392]
111227294: ras-related C3 botulinum toxin substrate 1-like [K04392]
tab2 (111216386): TGF-beta-activated kinase 1 and MAP3K7-binding protein 2 isoform X1 [K04404]
map3k9 (111225561): mitogen-activated protein kinase kinase kinase 9-like [K04417; EC 2.7.11.25]
si:ch211-1i11.3 (111235736): mitogen-activated protein kinase kinase kinase 5-like [K04426; EC 2.7.11.25]
map3k5 (111237351): mitogen-activated protein kinase kinase kinase 5 [K04426; EC 2.7.11.25]
111226008: mitogen-activated protein kinase kinase kinase 7-like [K04427; EC 2.7.11.25]
map3k7 (111238781): mitogen-activated protein kinase kinase kinase 7 isoform X1 [K04427; EC 2.7.11.25]
map3k4 (111234458): mitogen-activated protein kinase kinase kinase 4 [K04428; EC 2.7.11.25]
map2k4a (111217504): dual specificity mitogen-activated protein kinase kinase 4-like isoform X1 [K04430; EC 2.7.12.2]
map2k4b (111219937): dual specificity mitogen-activated protein kinase kinase 4-like [K04430; EC 2.7.12.2]
map2k7 (111236339): dual specificity mitogen-activated protein kinase kinase 7 isoform X1 [K04431; EC 2.7.12.2]
mapk8b (111219534): mitogen-activated protein kinase 8-like [K04440; EC 2.7.11.24]
mapk9 (111226417): mitogen-activated protein kinase 9-like [K04440; EC 2.7.11.24]
mapk10 (111234720): mitogen-activated protein kinase 10 isoform X1 [K04440; EC 2.7.11.24]
mapk8a (111235092): mitogen-activated protein kinase 8-like isoform X1 [K04440; EC 2.7.11.24]
mapk14a (111218919): mitogen-activated protein kinase 14A isoform X1 [K04441; EC 2.7.11.24]
zgc:171775 (111221298): mitogen-activated protein kinase 14A-like [K04441; EC 2.7.11.24]
mapk14b (111221706): mitogen-activated protein kinase 14A isoform X1 [K04441; EC 2.7.11.24]
111224692: mitogen-activated protein kinase 12-like [K04441; EC 2.7.11.24]
mapk11 (111225013): mitogen-activated protein kinase 11-like [K04441; EC 2.7.11.24]
mapk13 (111227590): mitogen-activated protein kinase 13-like [K04441; EC 2.7.11.24]
mapk12a (111228380): mitogen-activated protein kinase 12-like [K04441; EC 2.7.11.24]
jun (111228982): transcription factor AP-1 [K04448]
jun (111231968): transcription factor AP-1-like isoform X1 [K04448]
atf2 (111218870): cyclic AMP-dependent transcription factor ATF-2 [K04450]
ppm1bb (111219773): protein phosphatase 1B-like isoform X1 [K04461; EC 3.1.3.16]
ppm1ba (111235241): protein phosphatase 1B [K04461; EC 3.1.3.16]
tle3a (111228389): protein groucho-2 isoform X1 [K04497]
111230811: transducin-like enhancer protein 1 [K04497]
tle2b (111232080): transducin-like enhancer protein 4 isoform X1 [K04497]
tle2a (111232120): transducin-like enhancer protein 1 [K04497]
111236147: transducin-like enhancer protein 4 isoform X1 [K04497]
tle3b (111238621): protein groucho-2 isoform X1 [K04497]
siah1 (111225259): E3 ubiquitin-protein ligase SIAH1 isoform X1 [K04506; EC 2.3.2.27]
sod2 (111216333): superoxide dismutase [Mn], mitochondrial [K04564; EC 1.15.1.1]
bmp4 (111225424): bone morphogenetic protein 4 [K04662]
111233537: proto-oncogene tyrosine-protein kinase Src-like isoform X1 [K05704; EC 2.7.10.2]
src (111235128): proto-oncogene tyrosine-protein kinase Src isoform X1 [K05704; EC 2.7.10.2]
111229108: profilin-2-like isoform X1 [K05759]
pfn2b (111238748): profilin-2 isoform X1 [K05759]
shc1 (111230117): SHC-transforming protein 1 isoform X1 [K06279]
111226043: ubiquitin-conjugating enzyme E2 D2-like [K06689; EC 2.3.2.23]
ube2d2 (111226570): ubiquitin-conjugating enzyme E2 D2 [K06689; EC 2.3.2.23]
ube2d4 (111227001): ubiquitin-conjugating enzyme E2 D4 [K06689; EC 2.3.2.23]
111233506: ubiquitin-conjugating enzyme E2 2-like [K06689; EC 2.3.2.23]
111235184: ubiquitin-conjugating enzyme E2 D4-like [K06689; EC 2.3.2.23]
ube2d1b (111237077): ubiquitin-conjugating enzyme E2 D4-like isoform X1 [K06689; EC 2.3.2.23]
ptpn11a (111217827): tyrosine-protein phosphatase non-receptor type 11 [K07293; EC 3.1.3.48]
ptpn11b (111227612): tyrosine-protein phosphatase non-receptor type 11-like isoform X1 [K07293; EC 3.1.3.48]
tec (111233342): tyrosine-protein kinase Tec isoform X1 [K07364; EC 2.7.10.2]
kras (111228455): GTPase KRas isoform X1 [K07827]
zgc:55558 (111230220): GTPase HRas-like [K07827]
nr2e1 (111216356): nuclear receptor subfamily 2 group E member 1 isoform X1 [K08545]
cyld (111220537): ubiquitin carboxyl-terminal hydrolase CYLD isoform X1 [K08601; EC 3.4.19.12]
cyld2 (111221813): ubiquitin carboxyl-terminal hydrolase CYLD-like [K08601; EC 3.4.19.12]
111227494: ubiquitin carboxyl-terminal hydrolase CYLD-like [K08601; EC 3.4.19.12]
cyldl (111227570): ubiquitin carboxyl-terminal hydrolase CYLD-like [K08601; EC 3.4.19.12]
cyld3 (111238617): ubiquitin carboxyl-terminal hydrolase CYLD-like [K08601; EC 3.4.19.12]
tnika (111225927): LOW QUALITY PROTEIN: TRAF2 and NCK-interacting protein kinase-like [K08840; EC 2.7.11.1]
tnikb (111238328): TRAF2 and NCK-interacting protein kinase-like [K08840; EC 2.7.11.1]
frk (111235998): tyrosine-protein kinase FRK [K08892; EC 2.7.10.2]
mef2aa (111228378): myocyte-specific enhancer factor 2A isoform X1 [K09260]
111222371: T-box transcription factor TBX2b-like [K10176]
tbx2b (111226292): T-box transcription factor TBX2 [K10176]
rasa3 (111238332): Ras GTPase-activating protein 3 [K12380]
duox (111229749): dual oxidase 1 [K13411; EC 1.6.3.1, 1.11.1.-]
bmpr1ba (111230879): bone morphogenetic protein receptor type-1B [K13578; EC 2.7.11.30]
bmpr1bb (111237790): bone morphogenetic protein receptor type-1B-like [K13578; EC 2.7.11.30]
xpo1b (111220637): exportin-1 isoform X1 [K14290]
xpo1a (111238276): exportin-1 [K14290]
111217297: 14-3-3 protein beta/alpha-1-like [K16197]
111223037: 14-3-3 protein beta/alpha-B-like [K16197]
ywhaq (111225430): 14-3-3 protein theta [K16197]
111227664: 14-3-3 protein zeta-like [K16197]
ywhaba (111231556): 14-3-3 protein beta/alpha-1 [K16197]
spry2 (111222720): protein sprouty homolog 2 [K17383]
cnksr2a (111237886): connector enhancer of kinase suppressor of ras 2 isoform X1 [K17536]
strn (111220654): striatin isoform X1 [K17608]
strn (111232914): LOW QUALITY PROTEIN: striatin-like [K17608]
strn3 (111236108): striatin-3 [K17608]
strn4 (111238885): striatin-4 [K17608]
ksr2 (111227333): kinase suppressor of Ras 2 [K18529; EC 2.7.11.1]
rreb1a (111237423): ras-responsive element-binding protein 1 [K20210]
prox3 (111231358): prospero homeobox protein 1-like isoform X1 [K20211]
111233941: prospero homeobox protein 1-like [K20211]
prox1 (111240458): prospero homeobox protein 1 [K20211]
dusp10 (111216368): dual specificity protein phosphatase 10 [K20216; EC 3.1.3.16, 3.1.3.48]
ipo7 (111236594): importin-7 [K20223]
cica (111220829): protein capicua homolog [K20225]
cicb (111230029): protein capicua homolog isoform X1 [K20225]
111236145: docking protein 2 [K20234]
samd10b (111217385): sterile alpha motif domain-containing protein 10/12 [K28209]
samd12 (111223530): sterile alpha motif domain-containing protein 10/12 [K28209]
samd10a (111234925): sterile alpha motif domain-containing protein 10/12 [K28209]
111240405: sterile alpha motif domain-containing protein 10/12 [K28209]
